# Protein homeostasis > ubiquitin-proteasome system > 26S proteasome > 19S regulatory particle

Organism: Zostera marina
Source: MapMan bin assignment (PLAZA 5.0)

Protein homeostasis > ubiquitin-proteasome system > 26S proteasome > 19S regulatory particle > ATPase components (14):
- Zosma06g14060
- Zosma02g04410
- Zosma02g19070
- Zosma02g20210
- Zosma01g39120
- Zosma05g06790
- Zosma03g12560
- Zosma05g07950
- Zosma04g25820
- Zosma01g31850
- Zosma02g14950
- Zosma04g22730
- Zosma1015g00010
- Zosma05g10840

Protein homeostasis > ubiquitin-proteasome system > 26S proteasome > 19S regulatory particle > non-ATPase components (12):
Zosma01g21090, Zosma06g07170, Zosma03g06810, Zosma05g31240, Zosma03g06980, Zosma01g07470, Zosma04g26370, Zosma06g07270, Zosma05g31230, Zosma06g27660, Zosma05g32870, Zosma01g00260

Identifier: 19.2.5.2
Parent bin: Protein homeostasis > ubiquitin-proteasome system > 26S proteasome
Child terms with annotated genes: Protein homeostasis > ubiquitin-proteasome system > 26S proteasome > 19S regulatory particle > ATPase components (14); Protein homeostasis > ubiquitin-proteasome system > 26S proteasome > 19S regulatory particle > non-ATPase components (12)
